N-acetylneuraminate metabolism in Aquimarina amphilecti

Class: Amino-sugar metabolism. Proteins placed by automatic annotation (unreviewed entries).

Member: N-acylneuraminate cytidylyltransferase (EC 2.7.7.43). Genes: SAMN04487910_1087 (A0A1H7JS64)
  an N-acylneuraminate + CTP = a CMP-N-acyl-beta-neuraminate + diphosphate [RHEA:11344]
